Organism: Syncephalastrum racemosum. Proteins placed by automatic annotation (unreviewed entries).

Sub-pathway: AMP from IMP
Step 1 of 2: adenylosuccinate synthase (EC 6.3.4.4). Genes: BCR43DRAFT_451949 (A0A1X2HLA4)
  IMP + L-aspartate + GTP = N(6)-(1,2-dicarboxyethyl)-AMP + GDP + phosphate + 2 H(+) [RHEA:15753]
Step 2 of 2: adenylosuccinate lyase (EC 4.3.2.2). Genes: BCR43DRAFT_530424 (A0A1X2HJW0)
  N(6)-(1,2-dicarboxyethyl)-AMP = fumarate + AMP [RHEA:16853]
  (2S)-2-[5-amino-1-(5-phospho-beta-D-ribosyl)imidazole-4-carboxamido]succinate = 5-amino-1-(5-phospho-beta-D-ribosyl)imidazole-4-carboxamide + fumarate [RHEA:23920]

Pathway: AMP biosynthesis via de novo pathway (purine metabolism) in Syncephalastrum racemosum.
